A KEGG organism pathway
Organism: Thiobacillus sedimenti (Prokaryotes > Bacteria > Betaproteobacteria > Thiobacillus)
Projected from a reference pathway through KEGG orthologs, so not all of it need apply to this organism.
Only part of this genome's gene assignments is listed here.

Reaction sequence 1:
1. beta-D-Glucose 6-phosphate => D-Glucono-1,5-lactone 6-phosphate. beta-D-Glucose 6-phosphate + NADP+ <=> D-Glucono-1,5-lactone 6-phosphate + NADPH + H+ (R02736, EC 1.1.1.363, 1.1.1.49). Catalysed by glucose-6-phosphate 1-dehydrogenase: zwf (VA613_07850), zwf (VA613_11620). Alternatively: beta-D-Glucose 6-phosphate + NAD+ <=> D-Glucono-1,5-lactone 6-phosphate + NADH + H+ (R10907, EC 1.1.1.363). Catalysed by glucose-6-phosphate 1-dehydrogenase: zwf.
2. D-Glucono-1,5-lactone 6-phosphate => 6-Phospho-D-gluconate. D-Glucono-1,5-lactone 6-phosphate + H2O <=> 6-Phospho-D-gluconate (R02035, EC 3.1.1.31). Catalysed by 6-phosphogluconolactonase: pgl (VA613_11615).
3. 6-Phospho-D-gluconate => D-Ribulose 5-phosphate. 6-Phospho-D-gluconate + NADP+ <=> D-Ribulose 5-phosphate + CO2 + NADPH + H+ (R01528, EC 1.1.1.44). Catalysed by 6-phosphogluconate dehydrogenase: gnd (VA613_11625). Alternatively: 6-Phospho-D-gluconate + NAD+ <=> D-Ribulose 5-phosphate + CO2 + NADH + H+ (R10221, EC 1.1.1.343). Catalysed by 6-phosphogluconate dehydrogenase: gnd.
4. D-Ribulose 5-phosphate <=> D-Xylulose 5-phosphate (R01529, EC 5.1.3.1). Catalysed by ribulose-phosphate 3-epimerase: rpe (VA613_12185).
5. From the product of step 3: D-Ribulose 5-phosphate <=> D-Ribose 5-phosphate. D-Ribose 5-phosphate <=> D-Ribulose 5-phosphate (R01056, EC 5.3.1.6). Catalysed by ribose 5-phosphate isomerase A: rpiA (VA613_12585).
6. D-Ribose 5-phosphate + D-Xylulose 5-phosphate <=> Sedoheptulose 7-phosphate + D-Glyceraldehyde 3-phosphate. Sedoheptulose 7-phosphate + D-Glyceraldehyde 3-phosphate <=> D-Ribose 5-phosphate + D-Xylulose 5-phosphate (R01641, EC 2.2.1.1). Catalysed by transketolase: tkt (VA613_00970).
7. Sedoheptulose 7-phosphate + D-Glyceraldehyde 3-phosphate <=> D-Erythrose 4-phosphate + D-Fructose 6-phosphate (R08575, EC 2.2.1.2). Catalysed by transaldolase: tal (VA613_03650).
8. D-Erythrose 4-phosphate + D-Xylulose 5-phosphate <=> D-Fructose 6-phosphate + D-Glyceraldehyde 3-phosphate. D-Fructose 6-phosphate + D-Glyceraldehyde 3-phosphate <=> D-Erythrose 4-phosphate + D-Xylulose 5-phosphate (R01067, EC 2.2.1.1). Catalysed by transketolase: tkt.
9. D-Fructose 6-phosphate <=> alpha-D-Glucose 6-phosphate. alpha-D-Glucose 6-phosphate <=> D-Fructose 6-phosphate (R13199, EC 5.3.1.9). Catalysed by glucose-6-phosphate isomerase: pgi (VA613_08385), pgi (VA613_11295).
10. alpha-D-Glucose 6-phosphate <=> beta-D-Glucose 6-phosphate (R02739, EC 5.3.1.9). Catalysed by glucose-6-phosphate isomerase: pgi.

Further reactions:
* D-Fructose 1,6-bisphosphate <=> D-Glyceraldehyde 3-phosphate. D-Fructose 1,6-bisphosphate <=> Glycerone phosphate + D-Glyceraldehyde 3-phosphate (R01068, EC 4.1.2.13). Catalysed by fructose-bisphosphate aldolase, class II: fba (VA613_00990).
* alpha-D-Glucose 6-phosphate <=> beta-D-Fructose 6-phosphate (R02740, EC 5.3.1.9). Catalysed by glucose-6-phosphate isomerase: pgi.

This pathway is Pentose phosphate pathway - Thiobacillus sedimenti.
KEGG pathway tsw00030
Class: Metabolism > Carbohydrate metabolism

The pentose phosphate pathway is a process of glucose turnover that produces NADPH as reducing equivalents and pentoses as essential parts of nucleotides. There are two different phases in the pathway. One is irreversible oxidative phase in which glucose-6P is converted to ribulose-5P by oxidative decarboxylation, and NADPH is generated. The other is reversible non-oxidative phase in which phosphorylated sugars are interconverted to generate xylulose-5P, ribulose-5P, and ribose-5P. Phosphoribosyl pyrophosphate (PRPP) formed from ribose-5P is an activated compound used in the biosynthesis of histidine and purine/pyrimidine nucleotides. This pathway map also shows the Entner-Doudoroff pathway where 6-P-gluconate is dehydrated and then cleaved into pyruvate and glyceraldehyde-3P.

Modules complete in this genome:
* Pentose phosphate pathway (Pentose phosphate cycle) (M00004)
* Pentose phosphate pathway, oxidative phase, glucose-6P => ribulose-5P (M00006)
* Pentose phosphate pathway, non-oxidative phase, fructose-6P => ribose-5P (M00007)
